A KEGG organism pathway
Organism: Arvicanthis niloticus (African grass rat) (Eukaryotes > Animals > Mammals > Rodents)
The steps and any description are KEGG's general ones. This genome's genes are matched to them by orthology.

[Genes]
Cftr (117720697): cystic fibrosis transmembrane conductance regulator [K05031; EC 5.6.1.6]
Abcc8 (117718725): ATP-binding cassette sub-family C member 8 isoform X1 [K05032]
Abcc9 (117715239): ATP-binding cassette sub-family C member 9 isoform X1 [K05033]
Abca1 (117708490): phospholipid-transporting ATPase ABCA1 [K05641]
Abca2 (117710216): ATP-binding cassette sub-family A member 2 isoform X1 [K05642]
Abca3 (117710843): phospholipid-transporting ATPase ABCA3 [K05643]
117711791: ATP-binding cassette sub-family A member 17 [K05643]
117713553: phospholipid-transporting ATPase ABCA3-like isoform X1 [K05643]
117716437: phospholipid-transporting ATPase ABCA3-like isoform X1 [K05643]
117716620: phospholipid-transporting ATPase ABCA3-like [K05643]
Abca4 (117707281): retinal-specific phospholipid-transporting ATPase ABCA4 isoform X3 [K05644]
Abca7 (143435868): phospholipid-transporting ATPase ABCA7 isoform X1 [K05645]
Abca12 (117705848): glucosylceramide transporter ABCA12 [K05646]
Abca13 (117713186): ATP-binding cassette sub-family A member 13 isoform X1 [K05647]
Abca5 (117710565): cholesterol transporter ABCA5 isoform X1 [K05648]
Abca6 (117711555): ATP-binding cassette sub-family A member 6 isoform X1 [K05649]
117710632: ABC-type organic anion transporter ABCA8A isoform X1 [K05650]
117710633: ABC-type organic anion transporter ABCA8A-like [K05650]
117710758: ABC-type organic anion transporter ABCA8B isoform X1 [K05650]
Abca9 (117711606): ATP-binding cassette sub-family A member 9 isoform X1 [K05651]
Tap1 (117724686): antigen peptide transporter 1 [K05653; EC 7.4.2.14]
Tap2 (117724741): antigen peptide transporter 2 [K05654; EC 7.4.2.14]
Abcb8 (117720536): mitochondrial potassium channel ATP-binding subunit isoform X1 [K05655]
Abcb9 (117697885): ATP-binding cassette, subfamily B (MDR/TAP), member 9 [K05656]
Abcb9 (143437788): ABC-type oligopeptide transporter ABCB9 isoform X1 [K05656]
Abcb10 (117723242): ATP-binding cassette sub-family B member 10, mitochondrial [K05657]
117720592: ATP-dependent translocase ABCB1 isoform X1 [K05658; EC 7.6.2.2]
Abcb1 (117720594): ATP-dependent translocase ABCB1 [K05658; EC 7.6.2.2]
Abcb4 (117720593): phosphatidylcholine translocator ABCB4 isoform X1 [K05659; EC 7.6.2.2]
Abcb5 (117697272): ATP-binding cassette sub-family B member 5 [K05660]
Abcb5 (143436670): ATP-binding cassette sub-family B member 5 [K05660]
Abcb6 (117705248): ATP-binding cassette sub-family B member 6 [K05661]
Abcb7 (117694342): iron-sulfur clusters transporter ABCB7, mitochondrial [K05662]
Abcb11 (117703778): bile salt export pump [K05664]
Abcc1 (117710388): multidrug resistance-associated protein 1 [K05665; EC 7.6.2.3]
Abcc2 (117715191): ATP-binding cassette sub-family C member 2 [K05666]
Abcc3 (117710487): ATP-binding cassette sub-family C member 3 [K05667]
Abcc5 (117718194): ATP-binding cassette sub-family C member 5 isoform X1 [K05668]
Abcc6 (117694354): ATP-binding cassette sub-family C member 6 isoform X1 [K05669]
Abcc12 (117723144): ATP-binding cassette sub-family C member 12 isoform X2 [K05672]
Abcc4 (117705860): ATP-binding cassette sub-family C member 4 [K05673]
Abcc10 (117722430): ATP-binding cassette sub-family C member 10 isoform X1 [K05674]
Abcd1 (117694398): ATP-binding cassette sub-family D member 1 isoform X1 [K05675; EC 7.6.2.4]
Abcd2 (117719217): ATP-binding cassette sub-family D member 2 [K05676; EC 7.6.2.4]
Abcd3 (117706934): ATP-binding cassette sub-family D member 3 isoform X1 [K05677; EC 7.6.2.4]
Abcd4 (143436972): lysosomal cobalamin transporter ABCD4 isoform X1 [K05678; EC 7.6.2.8]
Abcg1 (117724404): ATP-binding cassette sub-family G member 1 [K05679]
Abcg4 (143439081): ATP-binding cassette sub-family G member 4 isoform X1 [K05680]
Abcg2 (117707848): broad substrate specificity ATP-binding cassette transporter ABCG2 [K05681]
117712670: ATP-binding cassette sub-family G member 3-like isoform X1 [K05682]
117712722: ATP-binding cassette sub-family G member 3-like isoform X1 [K05682]
117712941: ATP-binding cassette sub-family G member 3-like [K05682]
Abcg5 (117717135): ATP-binding cassette sub-family G member 5 [K05683]
Abcg8 (117717154): ATP-binding cassette sub-family G member 8 isoform X1 [K05684]
117721231: beta-defensin 39 [K23125]
117721267: beta-defensin 9-like [K23125]
117721652: beta-defensin 9-like [K23125]
117721653: beta-defensin 11-like [K23125]
117721694: beta-defensin 40-like [K23125]
117721695: beta-defensin 37-like [K23125]
117721702: beta-defensin 9-like [K23125]
117721771: beta-defensin 38 [K23125]
117721820: uncharacterized protein LOC117721820 [K23125]

This pathway is ABC transporters - Arvicanthis niloticus (African grass rat).
KEGG pathway anu02010
Class: Environmental Information Processing > Membrane transport
